Pathway: Ribosome - Neisseria gonorrhoeae NCCP11945
KEGG pathway ngk03010
Organism: Neisseria gonorrhoeae NCCP11945 (Prokaryotes > Bacteria > Betaproteobacteria > Neisseria)
Derived from the reference map by orthology, which does not show that the pathway is active here.
Class: Genetic Information Processing > Translation

Genes:
  NGK_1313: 30S ribosomal protein S1 [K02945]
  NGK_2267: 30S ribosomal protein S2 [K02967]
  NGK_2442: 30S ribosomal protein S3 [K02982]
  NGK_2451: 30S ribosomal protein S4 [K02986]
  NGK_1340: ribosomal protein S6 [K02990]
  NGK_2429: 30S ribosomal protein S7 [K02992]
  NGK_2211: 30S ribosomal protein S9 [K02996]
  NGK_2432: 30S ribosomal protein S10 [K02946]
  NGK_2428: 30S ribosomal protein S12 [K02950]
  NGK_0320: putative 30S ribosomal protein S15 [K02956]
  NGK_0226: 30S ribosomal protein S16 [K02959]
  NGK_2444: 30S ribosomal protein S17 [K02961]
  NGK_1338: 30S ribosomal protein S18 [K02963]
  NGK_2440: 30S ribosomal protein S19 [K02965]
  NGK_1765: 30S ribosomal protein S20 [K02968]
  NGK_2608: 30S ribosomal protein S21 [K02970]
  NGK_2417: 50S ribosomal protein L1 [K02863]
  NGK_2439: 50S ribosomal protein L2 [K02886]
  NGK_2436: 50S ribosomal protein L3 [K02906]
  NGK_2437: 50S ribosomal protein L4 [K02926]
  NGK_2447: 50S ribosomal protein L5 [K02931]
  NGK_2448: 50S ribosomal protein L6 [K02933]
  NGK_2419: 50S ribosomal protein L7/L12 [K02935]
  NGK_1337: 50S ribosomal protein L9 [K02939]
  NGK_2418: 50S ribosomal protein L10 [K02864]
  NGK_2416: 50S ribosomal protein L11 [K02867]
  NGK_2212: 50S ribosomal protein L13 [K02871]
  NGK_2445: 50S ribosomal protein L14 [K02874]
  NGK_2453: 50S ribosomal protein L17 [K02879]
  NGK_2449: 50S ribosomal protein L18 [K02881]
  NGK_0223: 50s ribosomal protein L19 [K02884]
  NGK_0446: putative 50S ribosomal protein L20 [K02887]
  NGK_2064: 50S ribosomal protein L21 [K02888]
  NGK_2441: 50S ribosomal protein L22 [K02890]
  NGK_2438: 50S ribosomal protein L23 [K02892]
  NGK_2446: RplX [K02895]
  NGK_0612: 50S ribosomal protein L25 [K02897]
  NGK_2065: 50S ribosomal protein L27 [K02899]
  NGK_2069: 50S ribosomal protein L28 [K02902]
  NGK_2443: 50S ribosomal protein L29 [K02904]
  NGK_2600: 50S ribosomal protein L31 [K02909]
  NGK_0869: 50S ribosomal protein L31 [K02909]
  NGK_2654: 50S ribosomal protein L32 [K02911]
  NGK_2068: 50S ribosomal protein L33 [K02913]
  NGK_2661: 50S ribosomal protein L34 [K02914]
  NGK_0445: putative 50S ribosomal protein L35 [K02916]
  NGK_0868: putative 50S ribosomal protein L36 [K02919]
  NGK_rrna16s1: 16S ribosomal RNA [K01977]
  NGK_rrna16s2: 16S ribosomal RNA [K01977]
  NGK_rrna16s4: 16S ribosomal RNA [K01977]
  NGK_rrna16s3: 16S ribosomal RNA [K01977]
  NGK_rrna23s1: 23S ribosomal RNA [K01980]
  NGK_rrna23s4: 23S ribosomal RNA [K01980]
  NGK_rrna23s2: 23S ribosomal RNA [K01980]
  NGK_rrna23s3: 23S ribosomal RNA [K01980]
  NGK_rrna5s1: 5S ribosomal RNA [K01985]
  NGK_rrna5s4: 5S ribosomal RNA [K01985]
  NGK_rrna5s3: 5S ribosomal RNA [K01985]
  NGK_rrna5s2: 5S ribosomal RNA [K01985]
